Xylene degradation - Streptomyces cinnabarinus
KEGG pathway scir00622
Organism: Streptomyces cinnabarinus (Prokaryotes > Bacteria > Actinomycetota > Streptomyces)
Derived from the reference map by orthology, which does not show that the pathway is active here.
Class: Metabolism > Xenobiotics biodegradation and metabolism

[Xylene degradation, xylene => methylbenzoate (module M00537, partly present)]
1) p-Xylene => 4-Methylbenzyl alcohol. Reaction R05288. No gene is listed for this step.
2) 4-Methylbenzyl alcohol => p-Tolualdehyde. 4-Methylbenzyl alcohol + NAD+ <=> p-Tolualdehyde + NADH + H+ (R05282, EC 1.1.1.90). Catalysed by aryl-alcohol dehydrogenase: STRCI_007868.
3) p-Tolualdehyde => Toluate. p-Tolualdehyde + NADP+ + H2O <=> Toluate + NADPH + H+ (R05289, EC 1.2.1.28). Catalysed by benzaldehyde dehydrogenase (NAD): STRCI_007247.
4) New starting compound: o-Xylene => 2-Methylbenzyl alcohol. Reaction R05442. No gene is listed for this step.
5) 2-Methylbenzyl alcohol => 2-Methylbenzaldehyde. 2-Methylbenzyl alcohol + NAD+ <=> 2-Methylbenzaldehyde + NADH + H+ (R05348, EC 1.1.1.90). Catalysed by aryl-alcohol dehydrogenase: STRCI_007868.
6) 2-Methylbenzaldehyde => o-Toluate. 2-Methylbenzaldehyde + NADP+ + H2O <=> o-Toluate + NADPH + H+ (R05663, EC 1.2.1.28). Catalysed by benzaldehyde dehydrogenase (NAD): STRCI_007247.
7) New starting compound: m-Xylene => 3-Methylbenzyl alcohol. Reaction R05443. No gene is listed for this step.
8) 3-Methylbenzyl alcohol => 3-Methylbenzaldehyde. 3-Methylbenzyl alcohol + NAD+ <=> 3-Methylbenzaldehyde + NADH + H+ (R05347, EC 1.1.1.90). Catalysed by aryl-alcohol dehydrogenase: STRCI_007868.
9) 3-Methylbenzaldehyde => m-Methylbenzoate. 3-Methylbenzaldehyde + NADP+ + H2O <=> m-Methylbenzoate + NADPH + H+ (R05664, EC 1.2.1.28). Catalysed by benzaldehyde dehydrogenase (NAD): STRCI_007247.

[Further reactions]
2-Hydroxy-2,4-pentadienoate => 4-Hydroxy-2-oxopentanoate. 2-Hydroxy-2,4-pentadienoate + H2O <=> 4-Hydroxy-2-oxopentanoate (R02601, EC 4.2.1.80). Catalysed by 2-keto-4-pentenoate hydratase: STRCI_007105.
4-Hydroxy-2-oxopentanoate => Pyruvate + Acetaldehyde. Acetaldehyde + Pyruvate <=> 4-Hydroxy-2-oxopentanoate (R00750, EC 4.1.3.39). Catalysed by 4-hydroxy 2-oxovalerate aldolase: dmpG (STRCI_007107).
Acetaldehyde <=> Acetyl-CoA. Acetaldehyde + CoA + NAD+ <=> Acetyl-CoA + NADH + H+ (R00228, EC 1.2.1.10). Catalysed by acetaldehyde dehydrogenase: STRCI_007106.

[Compounds on the reference map, across all species]
Pyruvate; Acetyl-CoA; Acetaldehyde; Propanoyl-CoA; Propanal; 2-Hydroxy-2,4-pentadienoate; Toluate; 2,3-Dihydroxytoluene; 4-Hydroxy-2-oxopentanoate; 2-Hydroxy-6-keto-2,4-heptadienoate; p-Cymene; p-Cumic alcohol; 4-Isopropylbenzaldehyde; p-Cumate; cis-2,3-Dihydroxy-2,3-dihydro-p-cumate; 2,3-Dihydroxy-p-cumate; 2-Hydroxy-3-carboxy-6-oxo-7-methylocta-2,4-dienoate; 2-Hydroxy-6-oxo-7-methylocta-2,4-dienoate; 1,6-Dihydroxy-5-methylcyclohexa-2,4-dienecarboxylate; cis-1,2-Dihydroxy-4-methylcyclohexa-3,5-diene-1-carboxylate; 4-Methylcatechol; 1,2-Dihydroxy-6-methylcyclohexa-3,5-dienecarboxylate; p-Xylene; 4-Methylbenzyl alcohol; p-Tolualdehyde; 2-Hydroxy-5-methyl-cis,cis-muconic semialdehyde; 4-Hydroxy-2-oxohexanoic acid; m-Xylene; 3-Methylbenzaldehyde; m-Methylbenzoate; o-Xylene; 2-Methylbenzyl alcohol; 2-Methylbenzaldehyde; o-Toluate; 3-Methylbenzyl alcohol; 2-Hydroxy-5-methyl-cis,cis-muconate; 2-Oxo-5-methyl-cis-muconate; 2-Hydroxy-cis-hex-2,4-dienoate

[Related pathways]
Glycolysis / Gluconeogenesis; Citrate cycle (TCA cycle); Toluene degradation; Propanoate metabolism
